L-leucine degradation in Aspergillus fumigatus A1163

Class: Amino-acid degradation. Proteins placed by automatic annotation (unreviewed entries).

Sub-pathway: (S)-3-hydroxy-3-methylglutaryl-CoA from 3-isovaleryl-CoA
Step 2 of 3: methylcrotonoyl-CoA carboxylase (EC 6.4.1.4). Genes: AFUB_056470 (B0Y445)
  3-methylbut-2-enoyl-CoA + hydrogencarbonate + ATP = 3-methyl-(2E)-glutaconyl-CoA + ADP + phosphate + H(+) [RHEA:13589]

Not placed at a step:
Member: propionyl-CoA carboxylase (EC 6.4.1.3). Genes: AFUB_055130 (B0Y3R4)
  propanoyl-CoA + hydrogencarbonate + ATP = (S)-methylmalonyl-CoA + ADP + phosphate + H(+) [RHEA:23720]
  butanoyl-CoA + hydrogencarbonate + ATP = (2S)-ethylmalonyl-CoA + ADP + phosphate + H(+) [RHEA:59520]
